Clusters of the STRING functional association network
Organism: Arachis hypogaea
Each line gives the genes, then the name.

Ahy_B10g105681, Ahy_B09g095062, Ahy_B09g096821, Ahy_B05g074247, Ahy_B04g070377, Ahy_B04g070599, Ahy_B02g059102, Ahy_B02g061562, Ahy_A07g033948, Ahy_A03g014144, Ahy_A01g002530 -> hAT-like transposase, RNase-H fold, and Plant mutator transposase zinc finger
Ahy_B09g095062, Ahy_B09g096821, Ahy_B04g070377, Ahy_B02g061562, Ahy_A03g014144, Ahy_A01g002530 -> Mostly uncharacterized, incl. hAT-like transposase, RNase-H fold
Ahy_B10g102781, Ahy_B06g080783, Ahy_B05g076043, Ahy_B04g070184, Ahy_B04g070276, Ahy_B04g073070, Ahy_B03g067148, Ahy_B02g058533, Ahy_B02g061461, Ahy_B01g053723, Ahy_A10g049587, Ahy_A09g042536, Ahy_A09g043634, Ahy_A09g046129, Ahy_A08g039455, Ahy_A02g005890, Ahy_A02g010024 -> Mostly uncharacterized, incl. Late embryogenesis abundant protein, and Plastid thylakoid lumen
Ahy_B10g102781, Ahy_B06g080783, Ahy_B05g076043, Ahy_B04g070184, Ahy_B04g070276, Ahy_B04g073070, Ahy_B02g058533, Ahy_B02g061461, Ahy_B01g053723, Ahy_A09g043634, Ahy_A09g046129, Ahy_A02g005890 -> Mixed, incl. Late embryogenesis abundant protein, and Plastid thylakoid lumen
Ahy_B06g080783, Ahy_B04g070276, Ahy_B02g058533, Ahy_A09g043634, Ahy_A02g005890 -> Late embryogenesis abundant protein, and Plastid thylakoid lumen
Ahy_B07g088228, Ahy_B05g075409, Ahy_B04g070421, Ahy_B03g063534, Ahy_B02g057585, Ahy_A07g032347 -> Mixed, incl. DDE transposase sub-family
Ahy_B10g101023, Ahy_B10g104610, Ahy_B09g099829, Ahy_B08g093535, Ahy_B07g088036, Ahy_B05g074621, Ahy_B01g052271, Ahy_A09g043841, Ahy_A09g046484, Ahy_A08g038051, Ahy_A05g022999, Ahy_A03g012722 -> DDE transposase sub-family, and MULE transposase domain
Ahy_B10g101023, Ahy_B05g074621, Ahy_B01g052271, Ahy_A09g043841, Ahy_A08g038051, Ahy_A05g022999, Ahy_A03g012722 -> DDE transposase sub-family
Ahy_B10g104610, Ahy_B09g099829, Ahy_B08g093535, Ahy_B07g088036, Ahy_A09g046484 -> Mixed, incl. DDE transposase sub-family
Ahy_B10g104710, Ahy_B06g084003, Ahy_B04g073009, Ahy_B03g067464, Ahy_A09g042107, Ahy_A05g024664 -> Mixed, incl. DDE transposase sub-family
PECT, Ahy_B10g104887, Ahy_B10g106229, Ahy_B09g095161, Ahy_B08g090198, Ahy_B08g094402, Ahy_B06g083036, Ahy_B05g073775, Ahy_B05g074588, Ahy_B05g075341, Ahy_B05g075728, Ahy_B03g062385, Ahy_B03g064545, Ahy_B01g053272, Ahy_B01g053762, Ahy_A10g047038, Ahy_A10g049181, Ahy_A09g041621, Ahy_A09g043444, Ahy_A09g046257, Ahy_A05g021793, Ahy_A05g022826, Ahy_A05g023383, Ahy_A04g018604, Ahy_A03g010730, Ahy_A03g013248, Ahy_A01g002269, Ahy_A01g002270 -> Synthesis of PE, and Phosphoethanolamine N-methyltransferase activity
PECT, Ahy_B10g104887, Ahy_B10g106229, Ahy_B09g095161, Ahy_B08g090198, Ahy_B08g094402, Ahy_B05g073775, Ahy_B05g074588, Ahy_B05g075341, Ahy_B05g075728, Ahy_B03g062385, Ahy_B03g064545, Ahy_B01g053762, Ahy_A10g047038, Ahy_A09g041621, Ahy_A09g043444, Ahy_A05g021793, Ahy_A05g022826, Ahy_A05g023383, Ahy_A04g018604, Ahy_A03g010730, Ahy_A03g013248, Ahy_A01g002270 -> Phosphatidylethanolamine metabolic process, and Phosphoethanolamine N-methyltransferase activity
A0A444WRY3, A0A444WSV7, A0A444WUP6, Ahy_B10g100875, Ahy_B10g105454, Ahy_B09g094732, Ahy_B09g095438, Ahy_B09g095751, Ahy_B09g096230, Ahy_B09g096588, Ahy_B09g098919, Ahy_B08g090248, Ahy_B07g086412, Ahy_B07g086439, Ahy_B07g086534, Ahy_B06g081016, Ahy_B06g081335, Ahy_B06g082052, Ahy_B06g082847, Ahy_B06g083323, Ahy_B06g084405, Ahy_B05g078427, Ahy_B04g070283, Ahy_B04g071275, Ahy_B04g072195, Ahy_B04g072239, Ahy_B04g072679, Ahy_B03g063767, Ahy_B03g064794, Ahy_B03g065209, Ahy_B03g068402, Ahy_B02g061180, Ahy_B01g052383, Ahy_B01g052467, Ahy_B01g052667, Ahy_B01g053231, Ahy_A10g049704, Ahy_A10g050518, Ahy_A09g044566, Ahy_A09g044928, Ahy_A09g046322, Ahy_A07g032945, Ahy_A07g033720, Ahy_A07g036598, Ahy_A06g029560, Ahy_A06g029649, Ahy_A05g025039, Ahy_A05g025418, Ahy_A04g019156, Ahy_A04g019149, Ahy_A03g012659, Ahy_A02g005240, Ahy_A02g006222, Ahy_A02g006684, Ahy_A02g006997, Ahy_A02g008850, Ahy_A02g008699, Ahy_A01g001158, Ahy_A01g001472 -> Mixed, incl. Domain of unknown function DUF659, and Transposase, mutator type
A0A444WUP6, Ahy_B10g100875, Ahy_B09g094732, Ahy_B09g095751, Ahy_B09g096230, Ahy_B09g098919, Ahy_B07g086412, Ahy_B07g086534, Ahy_B06g081016, Ahy_B06g081335, Ahy_B06g082847, Ahy_B06g083323, Ahy_B06g084405, Ahy_B04g070283, Ahy_B04g071275, Ahy_B04g072195, Ahy_B04g072239, Ahy_B04g072679, Ahy_B02g061180, Ahy_B01g052383, Ahy_B01g053231, Ahy_A09g044566, Ahy_A09g044928, Ahy_A09g046322, Ahy_A07g033720, Ahy_A06g029649, Ahy_A04g019149, Ahy_A02g005240, Ahy_A02g008850, Ahy_A02g008699, Ahy_A01g001472 -> Mostly uncharacterized, incl. Transposase, mutator type, and HAT, C-terminal dimerisation domain
Ahy_B10g100875, Ahy_B09g095751, Ahy_B09g096230, Ahy_B09g098919, Ahy_B07g086412, Ahy_B06g081016, Ahy_B06g081335, Ahy_B06g082847, Ahy_B06g083323, Ahy_B06g084405, Ahy_B04g070283, Ahy_B04g071275, Ahy_B04g072195, Ahy_B04g072239, Ahy_B04g072679, Ahy_B02g061180, Ahy_B01g053231, Ahy_A09g044566, Ahy_A09g044928, Ahy_A09g046322, Ahy_A07g033720, Ahy_A04g019149, Ahy_A02g005240, Ahy_A02g008850, Ahy_A02g008699, Ahy_A01g001472 -> Mostly uncharacterized, incl. Transposase, mutator type, and HAT, C-terminal dimerisation domain
Ahy_B09g095751, Ahy_B09g096230, Ahy_B09g098919, Ahy_B07g086412, Ahy_B06g081016, Ahy_B06g081335, Ahy_B06g084405, Ahy_B04g070283, Ahy_B04g071275, Ahy_B04g072195, Ahy_B04g072239, Ahy_B04g072679, Ahy_B02g061180, Ahy_B01g053231, Ahy_A09g044566, Ahy_A07g033720, Ahy_A04g019149, Ahy_A02g005240, Ahy_A02g008699, Ahy_A01g001472 -> Mixed, incl. Transposase, mutator type, and MULE transposase domain
Ahy_B09g095751, Ahy_B09g096230, Ahy_B07g086412, Ahy_B06g081016, Ahy_B06g081335, Ahy_B06g084405, Ahy_B04g072195, Ahy_B04g072679, Ahy_B02g061180, Ahy_A09g044566, Ahy_A04g019149, Ahy_A02g005240, Ahy_A02g008699, Ahy_A01g001472 -> Mixed, incl. Transposase, mutator type, and MULE transposase domain
Ahy_B09g096230, Ahy_B07g086412, Ahy_B06g081335, Ahy_B06g084405, Ahy_B04g072195, Ahy_A01g001472 -> Uncharacterized
PECT, Ahy_B10g104887, Ahy_B10g106229, Ahy_B05g073775, Ahy_B05g075341, Ahy_B03g062385, Ahy_B03g064545, Ahy_B01g053762, Ahy_A10g047038, Ahy_A09g041621, Ahy_A09g043444, Ahy_A05g021793, Ahy_A05g022826, Ahy_A05g023383, Ahy_A04g018604, Ahy_A03g010730, Ahy_A01g002270 -> Ethanolamine-phosphate cytidylyltransferase activity, and Phosphoethanolamine N-methyltransferase activity
PECT, Ahy_B10g104887, Ahy_B10g106229, Ahy_B03g064545, Ahy_A09g041621, Ahy_A05g022826, Ahy_A01g002270 -> Ethanolamine-phosphate cytidylyltransferase, and Phosphoethanolamine N-methyltransferase activity
Ahy_B10g100875, Ahy_B06g082847, Ahy_B06g083323, Ahy_A09g044928, Ahy_A09g046322, Ahy_A02g008850 -> Mostly uncharacterized, incl. HAT, C-terminal dimerisation domain
A0A444WRY3, A0A444WSV7, Ahy_B10g105454, Ahy_B09g096588, Ahy_B08g090248, Ahy_B07g086439, Ahy_B06g082052, Ahy_B05g078427, Ahy_B03g063767, Ahy_B03g064794, Ahy_B03g065209, Ahy_B03g068402, Ahy_B01g052667, Ahy_A10g049704, Ahy_A10g050518, Ahy_A07g032945, Ahy_A07g036598, Ahy_A06g029560, Ahy_A05g025418, Ahy_A04g019156, Ahy_A03g012659, Ahy_A02g006222, Ahy_A02g006684, Ahy_A02g006997, Ahy_A01g001158 -> Mixed, incl. Domain of unknown function DUF659, and Transposase, mutator type
A0A444WSV7, Ahy_B10g105454, Ahy_B08g090248, Ahy_B07g086439, Ahy_B05g078427, Ahy_B03g063767, Ahy_B03g068402, Ahy_A10g049704, Ahy_A10g050518, Ahy_A07g032945, Ahy_A07g036598, Ahy_A06g029560, Ahy_A02g006684, Ahy_A02g006997, Ahy_A01g001158 -> Mixed, incl. Domain of unknown function DUF659, and Lipid storage
A0A444WSV7, Ahy_B10g105454, Ahy_B07g086439, Ahy_B03g063767, Ahy_B03g068402, Ahy_A10g049704, Ahy_A07g032945, Ahy_A06g029560, Ahy_A02g006997, Ahy_A01g001158 -> Mixed, incl. Domain of unknown function DUF659, and Lipid storage
A0A444WSV7, Ahy_A07g032945, Ahy_A06g029560, Ahy_A02g006997, Ahy_A01g001158 -> Mixed, incl. Lipid storage
A0A444WRY3, Ahy_B09g096588, Ahy_B06g082052, Ahy_B03g064794, Ahy_B03g065209, Ahy_B01g052667, Ahy_A05g025418, Ahy_A04g019156, Ahy_A03g012659, Ahy_A02g006222 -> Transposase, mutator type, and MULE transposase domain
Ahy_B03g064794, Ahy_B03g065209, Ahy_B01g052667, Ahy_A04g019156, Ahy_A02g006222 -> Mixed, incl. Transposase, mutator type
Ahy_B09g098208, Ahy_B04g070852, Ahy_B02g059986, Ahy_A02g005438, Ahy_A01g003555 -> Mixed, incl. Domain of unknown function DUF659
Ahy_B09g095593, Ahy_B09g099630, Ahy_A09g043539, Ahy_A07g032299, Ahy_A07g035845 -> Domain of unknown function DUF659, and DDE transposase sub-family
A0A444WRS4, Ahy_B09g095962, Ahy_B08g090684, Ahy_B04g070154, Ahy_B04g070216, Ahy_B04g071434, Ahy_B04g071435, Ahy_B04g071520, Ahy_B03g064593, Ahy_B03g067032, Ahy_B01g051786, Ahy_A09g045039, Ahy_A07g036794, Ahy_A06g025879, Ahy_A06g029638, Ahy_A05g025677, Ahy_A05g025679, Ahy_A03g016248 -> Mixed, incl. Domain of unknown function DUF659, and hAT-like transposase, RNase-H fold
Ahy_B09g095962, Ahy_B04g070154, Ahy_B04g071434, Ahy_B04g071520, Ahy_B03g064593, Ahy_B01g051786, Ahy_A09g045039, Ahy_A06g025879, Ahy_A06g029638, Ahy_A05g025677, Ahy_A05g025679, Ahy_A03g016248 -> Mixed, incl. Domain of unknown function DUF659, and hAT-like transposase, RNase-H fold
Ahy_B09g095962, Ahy_B04g071434, Ahy_B04g071520, Ahy_B01g051786, Ahy_A06g025879, Ahy_A05g025677 -> Mixed, incl. Domain of unknown function DUF659, and hAT-like transposase, RNase-H fold
Ahy_B10g100737, Ahy_B09g095507, Ahy_B08g090243, Ahy_B06g081172, Ahy_B04g070453, Ahy_A03g016200, Ahy_A01g003707 -> Mixed, incl. HAT, C-terminal dimerisation domain, and Domain of unknown function DUF659
Ahy_B06g081014, Ahy_B04g069765, Ahy_B03g063314, Ahy_B01g052987, Ahy_A10g046840, Ahy_A09g046659, Ahy_A08g038097, Ahy_A06g029581, Ahy_A05g021711, Ahy_A05g022118, Ahy_A05g025311, Ahy_A03g015609 -> Mixed, incl. Domain of unknown function DUF659, and Motif C-terminal to PAS motifs (likely to contribute to PAS structural domain)
Ahy_B06g081014, Ahy_B03g063314, Ahy_B01g052987, Ahy_A05g021711, Ahy_A05g022118, Ahy_A05g025311 -> Mixed, incl. Motif C-terminal to PAS motifs (likely to contribute to PAS structural domain), and Domain of unknown function DUF659
Ahy_B05g075341, Ahy_B03g062385, Ahy_B01g053762, Ahy_A10g047038, Ahy_A09g043444, Ahy_A05g021793 -> Nodulation protein S (NodS), and Choline kinase activity
Ahy_B09g096851, Ahy_B01g056609, Ahy_A07g035175, Ahy_A05g023463, Ahy_A03g015074, Ahy_A02g008014 -> Mostly uncharacterized, incl. Transposase, mutator type
Ahy_B07g086828, Ahy_B04g070246, Ahy_B02g060962, Ahy_A10g048070, Ahy_A07g034513, Ahy_A01g001855 -> DDE transposase sub-family
Ahy_B09g096091, Ahy_B04g069823, Ahy_B02g059383, Ahy_B01g053730, Ahy_A06g028278, Ahy_A05g023818, Ahy_A03g012258 -> Mixed, incl. Domain of unknown function DUF659, and hAT-like transposase, RNase-H fold
Ahy_B08g093654, Ahy_B07g087998, Ahy_B06g081773, Ahy_B05g074980, Ahy_B04g073658, Ahy_B03g066999, Ahy_B02g061234, Ahy_B01g051999, Ahy_B01g054925, Ahy_A09g044131, Ahy_A09g044144, Ahy_A08g037927, Ahy_A06g026124, Ahy_A03g015454, Ahy_A03g015700, Ahy_A03g016651, Ahy_A02g006796, Ahy_A01g001502 -> Mixed, incl. Bestrophin-like, and B-Box-type zinc finger
